Galactose metabolism in Pseudoselenomonas caprae

Class: Carbohydrate metabolism. Proteins placed by automatic annotation (unreviewed entries).

Member: galactokinase (EC 2.7.1.6). Genes: galK (FZ041_10990, A0A5D6WG29)
  alpha-D-galactose + ATP = alpha-D-galactose 1-phosphate + ADP + H(+) [RHEA:13553]
Member: UDP-glucose--hexose-1-phosphate uridylyltransferase (EC 2.7.7.12). Genes: galT (FZ041_11000, A0A5D6WHH5)
  alpha-D-galactose 1-phosphate + UDP-alpha-D-glucose = alpha-D-glucose 1-phosphate + UDP-alpha-D-galactose [RHEA:13989]
Member: UDP-glucose 4-epimerase (EC 5.1.3.2). Genes: galE (FZ041_10995, A0A5D6WJA0)
  UDP-alpha-D-glucose = UDP-alpha-D-galactose [RHEA:22168]
